Pathway: Propanoate metabolism - Kothea flammea SH139
KEGG pathway kfm00640
Organism: Kothea flammea SH139
Derived from the reference map by orthology, which does not show that the pathway is active here.
Only part of this genome's gene assignments is listed here.
Class: Metabolism > Carbohydrate metabolism

Reactions
- Propanoyl-CoA <=> Propionyladenylate. Propionyladenylate + CoA <=> AMP + Propanoyl-CoA (R00926, EC 6.2.1.1). Catalysed by acetyl-CoA synthetase: acs (SH139x_004119).
- Propionyladenylate <=> Propanoate. ATP + Propanoate <=> Diphosphate + Propionyladenylate (R01354, EC 6.2.1.1). Catalysed by acetyl-CoA synthetase: acs.
- Propanoyl phosphate <=> Propanoyl-CoA. Propanoyl-CoA + Orthophosphate <=> Propanoyl phosphate + CoA (R00921, EC 2.3.1.8). Catalysed by putative phosphotransacetylase: pduL (SH139x_003933).
- Enzyme N6-(dihydrolipoyl)lysine => Enzyme N6-(lipoyl)lysine. Enzyme N6-(dihydrolipoyl)lysine + NAD+ <=> Enzyme N6-(lipoyl)lysine + NADH + H+ (R07618, EC 1.8.1.4). Catalysed by dihydrolipoyl dehydrogenase: lpdA (SH139x_002904).
- Succinate <=> Succinyl-CoA. ATP + Succinate + CoA <=> ADP + Orthophosphate + Succinyl-CoA (R00405, EC 6.2.1.5). Catalysed by succinyl-CoA synthetase alpha subunit: sucD (SH139x_001123); succinyl-CoA synthetase beta subunit: sucC (SH139x_001122).
